Organism: Metallibacterium scheffleri. Proteins placed by automatic annotation (unreviewed entries).

Member: phosphatidylglycerol--prolipoprotein diacylglyceryl transferase (EC 2.5.1.145). Genes: lgt (B1806_05660, A0A4S3KRI4)
  L-cysteinyl-[prolipoprotein] + a 1,2-diacyl-sn-glycero-3-phospho-(1'-sn-glycerol) = an S-1,2-diacyl-sn-glyceryl-L-cysteinyl-[prolipoprotein] + sn-glycerol 1-phosphate + H(+) [RHEA:56712]

Pathway: lipoprotein biosynthesis (diacylglyceryl transfer) (protein modification) in Metallibacterium scheffleri.
